Beta-alanine biosynthesis in Sinocyclocheilus rhinocerous

Class: Amino-acid biosynthesis. Proteins placed by automatic annotation (unreviewed entries).

Member: dihydropyrimidine dehydrogenase (NADP(+)) (EC 1.3.1.2). Genes: dpyd (A0A673G594), LOC107718148 (A0A673IEL0), LOC107712781 (A0A673MLP7)
  5,6-dihydrouracil + NADP(+) = uracil + NADPH + H(+) [RHEA:18093]
  5,6-dihydrothymine + NADP(+) = thymine + NADPH + H(+) [RHEA:58284]
Member: dihydropyrimidine dehydrogenase (NADP(+)) (EC 1.3.1.2). Genes: dpyd (A0A673G0N6), LOC107739013 (A0A673GF45), LOC107718148 (A0A673IEA7), LOC107712781 (A0A673MS06)
  5,6-dihydrothymine + NADP(+) = thymine + NADPH + H(+) [RHEA:58284]
  5,6-dihydrouracil + NADP(+) = uracil + NADPH + H(+) [RHEA:18093]
